Coenzyme F0 biosynthesis in Streptomyces alkaliphilus

Class: Cofactor biosynthesis. Proteins placed by automatic annotation (unreviewed entries).

Member: 5-amino-6-(D-ribitylamino)uracil--L-tyrosine 4-hydroxyphenyl transferase (EC 2.5.1.147); 7,8-didemethyl-8-hydroxy-5-deazariboflavin synthase (EC 4.3.1.32). Genes: FNQ90_18080 (A0A7W3TFN7)
  5-amino-6-(D-ribitylamino)uracil + L-tyrosine + S-adenosyl-L-methionine = 5-amino-5-(4-hydroxybenzyl)-6-(D-ribitylimino)-5,6-dihydrouracil + 2-iminoacetate + 5'-deoxyadenosine + L-methionine + H(+) [RHEA:55200]
  5-amino-5-(4-hydroxybenzyl)-6-(D-ribitylimino)-5,6-dihydrouracil + S-adenosyl-L-methionine = 7,8-didemethyl-8-hydroxy-5-deazariboflavin + 5'-deoxyadenosine + L-methionine + NH4(+) + H(+) [RHEA:55204]
